D-erythroascorbate biosynthesis in Gymnopilus dilepis

Class: Cofactor biosynthesis. Proteins placed by automatic annotation (unreviewed entries).

Other members. Genes: CVT26_009860 (A0A409YC53)
